Pathway: Aminoacyl-tRNA biosynthesis - Candidiatus Paracoxiella cheracis
KEGG pathway cchr00970
Organism: Candidiatus Paracoxiella cheracis (Prokaryotes > Bacteria > other Gammaproteobacteria > Paracoxiella)
The steps and any description are KEGG's general ones. This genome's genes are matched to them by orthology.
Only part of this genome's gene assignments is listed here.
Class: Genetic Information Processing > Translation

[Reactions]
L-Tyrosine => L-Tyrosyl-tRNA(Tyr). ATP + L-Tyrosine + tRNA(Tyr) <=> AMP + Diphosphate + L-Tyrosyl-tRNA(Tyr) (R02918, EC 6.1.1.1). Catalysed by tyrosyl-tRNA synthetase: tyrS (ACJMKR_10580).
L-Alanine => L-Alanyl-tRNA. ATP + L-Alanine + tRNA(Ala) <=> AMP + Diphosphate + L-Alanyl-tRNA (R03038, EC 6.1.1.7). Catalysed by alanyl-tRNA synthetase: alaS (ACJMKR_03865).
L-Arginine => L-Arginyl-tRNA(Arg). ATP + L-Arginine + tRNA(Arg) <=> AMP + Diphosphate + L-Arginyl-tRNA(Arg) (R03646, EC 6.1.1.19). Catalysed by arginyl-tRNA synthetase: argS (ACJMKR_11435).
L-Asparaginyl-tRNA(Asn) => L-Aspartyl-tRNA(Asn). L-Asparaginyl-tRNA(Asn) + L-Glutamate + Orthophosphate + ADP <=> L-Aspartyl-tRNA(Asn) + L-Glutamine + ATP + H2O (R04212, EC 6.3.5.6). Catalysed by aspartyl-tRNA(Asn)/glutamyl-tRNA(Gln) amidotransferase subunit A: gatA (ACJMKR_02590); aspartyl-tRNA(Asn)/glutamyl-tRNA(Gln) amidotransferase subunit B: gatB (ACJMKR_02585); aspartyl-tRNA(Asn)/glutamyl-tRNA(Gln) amidotransferase subunit C: gatC (ACJMKR_02595).
L-Cysteine => L-Cysteinyl-tRNA(Cys). ATP + L-Cysteine + tRNA(Cys) <=> AMP + Diphosphate + L-Cysteinyl-tRNA(Cys) (R03650, EC 6.1.1.16). Catalysed by cysteinyl-tRNA synthetase: cysS (ACJMKR_09410).
L-Glutamate => L-Glutamyl-tRNA(Gln). ATP + L-Glutamate + tRNA(Gln) <=> AMP + Diphosphate + L-Glutamyl-tRNA(Gln) (R03651, EC 6.1.1.24). Catalysed by nondiscriminating glutamyl-tRNA synthetase: gltX (ACJMKR_09415).
Glutaminyl-tRNA => L-Glutamyl-tRNA(Gln). Glutaminyl-tRNA + L-Glutamate + Orthophosphate + ADP <=> L-Glutamyl-tRNA(Gln) + L-Glutamine + ATP + H2O (R03905, EC 6.3.5.7). Catalysed by aspartyl-tRNA(Asn)/glutamyl-tRNA(Gln) amidotransferase subunit A: gatA; aspartyl-tRNA(Asn)/glutamyl-tRNA(Gln) amidotransferase subunit B: gatB; aspartyl-tRNA(Asn)/glutamyl-tRNA(Gln) amidotransferase subunit C: gatC.
Glycine => Glycyl-tRNA(Gly). ATP + Glycine + tRNA(Gly) <=> AMP + Diphosphate + Glycyl-tRNA(Gly) (R03654, EC 6.1.1.14). Catalysed by glycyl-tRNA synthetase alpha chain: glyQ (ACJMKR_00110); glycyl-tRNA synthetase beta chain: glyS (ACJMKR_00115).
L-Histidine => L-Histidyl-tRNA(His). ATP + L-Histidine + tRNA(His) <=> AMP + Diphosphate + L-Histidyl-tRNA(His) (R03655, EC 6.1.1.21). Catalysed by histidyl-tRNA synthetase: hisS (ACJMKR_03535).
L-Isoleucine => L-Isoleucyl-tRNA(Ile). ATP + L-Isoleucine + tRNA(Ile) <=> AMP + Diphosphate + L-Isoleucyl-tRNA(Ile) (R03656, EC 6.1.1.5). Catalysed by isoleucyl-tRNA synthetase: ileS (ACJMKR_09745).
L-Leucine => L-Leucyl-tRNA. ATP + L-Leucine + tRNA(Leu) <=> AMP + Diphosphate + L-Leucyl-tRNA (R03657, EC 6.1.1.4). Catalysed by leucyl-tRNA synthetase: leuS (ACJMKR_04325).
L-Lysine => L-Lysyl-tRNA. ATP + L-Lysine + tRNA(Lys) <=> AMP + Diphosphate + L-Lysyl-tRNA (R03658, EC 6.1.1.6). Catalysed by lysyl-tRNA synthetase, class II: lysS (ACJMKR_09300).
L-Methionine => L-Methionyl-tRNA. ATP + L-Methionine + tRNA(Met) <=> AMP + Diphosphate + L-Methionyl-tRNA (R03659, EC 6.1.1.10). Catalysed by methionyl-tRNA synthetase: metG (ACJMKR_10890).
L-Methionyl-tRNA + 10-Formyltetrahydrofolate <=> Tetrahydrofolate + N-Formylmethionyl-tRNA (R03940, EC 2.1.2.9). Catalysed by methionyl-tRNA formyltransferase: fmt (ACJMKR_11385).
L-Phenylalanine => L-Phenylalanyl-tRNA(Phe). ATP + L-Phenylalanine + tRNA(Phe) <=> AMP + Diphosphate + L-Phenylalanyl-tRNA(Phe) (R03660, EC 6.1.1.20). Catalysed by phenylalanyl-tRNA synthetase alpha chain: pheS (ACJMKR_02940); phenylalanyl-tRNA synthetase beta chain: pheT (ACJMKR_02935).
L-Serine => L-Seryl-tRNA(Ser). ATP + L-Serine + tRNA(Ser) <=> AMP + Diphosphate + L-Seryl-tRNA(Ser) (R03662, EC 6.1.1.11). Catalysed by seryl-tRNA synthetase: serS (ACJMKR_06020).
L-Threonine => L-Threonyl-tRNA(Thr). ATP + L-Threonine + tRNA(Thr) <=> AMP + Diphosphate + L-Threonyl-tRNA(Thr) (R03663, EC 6.1.1.3). Catalysed by threonyl-tRNA synthetase: thrS (ACJMKR_02960).
L-Tryptophan => L-Tryptophanyl-tRNA(Trp). ATP + L-Tryptophan + tRNA(Trp) <=> AMP + Diphosphate + L-Tryptophanyl-tRNA(Trp) (R03664, EC 6.1.1.2). Catalysed by tryptophanyl-tRNA synthetase: trpS (ACJMKR_11580).
L-Aspartate => L-Aspartyl-tRNA(Asp). tRNA(Asp) + L-Aspartate + ATP <=> L-Aspartyl-tRNA(Asp) + Diphosphate + AMP (R05577, EC 6.1.1.12). Catalysed by aspartyl-tRNA synthetase: aspS (ACJMKR_09920).
L-Glutamate => L-Glutamyl-tRNA(Glu). tRNA(Glu) + L-Glutamate + ATP <=> L-Glutamyl-tRNA(Glu) + Diphosphate + AMP (R05578, EC 6.1.1.17, 6.1.1.24). Catalysed by glutamyl-tRNA synthetase: gltX (ACJMKR_01130); nondiscriminating glutamyl-tRNA synthetase: gltX.
L-Serine => L-Seryl-tRNA(Sec). ATP + L-Serine + tRNA(Sec) <=> AMP + Diphosphate + L-Seryl-tRNA(Sec) (R08218, EC 6.1.1.11). Catalysed by seryl-tRNA synthetase: serS.
